Organism: Capnocytophaga felis. Proteins placed by automatic annotation (unreviewed entries).

Sub-pathway: 5-aminolevulinate from L-glutamyl-tRNA(Glu)
Step 1 of 2: glutamyl-tRNA reductase (EC 1.2.1.70). Genes: hemA (RCZ01_02150, A0A5M4B5N9)
  (S)-4-amino-5-oxopentanoate + tRNA(Glu) + NADP(+) = L-glutamyl-tRNA(Glu) + NADPH + H(+) [RHEA:12344]
Step 2 of 2: glutamate-1-semialdehyde 2,1-aminomutase (EC 5.4.3.8). Genes: hemL (RCZ01_14680, A0A5M4BAL5)
  (S)-4-amino-5-oxopentanoate = 5-aminolevulinate [RHEA:14265]

Sub-pathway: coproporphyrinogen-III from 5-aminolevulinate
Step 1 of 4: porphobilinogen synthase (EC 4.2.1.24). Genes: hemB (RCZ01_20000, A0A5M4BAT5)
  2 5-aminolevulinate = porphobilinogen + 2 H2O + H(+) [RHEA:24064]
Step 4 of 4: uroporphyrinogen decarboxylase (EC 4.1.1.37). Genes: hemE (RCZ01_13190, A0A5M4B9Y5)
  uroporphyrinogen III + 4 H(+) = coproporphyrinogen III + 4 CO2 [RHEA:19865]

Sub-pathway: protoporphyrinogen-IX from coproporphyrinogen-III (AdoMet route)
Step 1 of 1: coproporphyrinogen dehydrogenase (EC 1.3.98.3). Genes: hemN (RCZ01_13390, A0A5M4BA03)
  coproporphyrinogen III + 2 S-adenosyl-L-methionine = protoporphyrinogen IX + 2 5'-deoxyadenosine + 2 L-methionine + 2 CO2 [RHEA:15425]

Sub-pathway: protoporphyrin-IX from protoporphyrinogen-IX
Step 1 of 1: protoporphyrinogen IX dehydrogenase (quinone) (EC 1.3.5.3). Genes: hemG (RCZ01_18900, A0A5M4BAF6)
  protoporphyrinogen IX + 3 a quinone = protoporphyrin IX + 3 a quinol [RHEA:65032]
  protoporphyrinogen IX + 3 a ubiquinone = protoporphyrin IX + 3 a ubiquinol [RHEA:63936]
  protoporphyrinogen IX + 3 a menaquinone = protoporphyrin IX + 3 a menaquinol [RHEA:27409]

Pathway: protoporphyrin-IX biosynthesis (porphyrin-containing compound metabolism) in Capnocytophaga felis.
